Pyridoxine 5'-phosphate biosynthesis in Leminorella richardii

Class: Cofactor biosynthesis. Proteins placed by automatic annotation (unreviewed entries).

Sub-pathway: pyridoxine 5'-phosphate from D-erythrose 4-phosphate
Step 1 of 5: erythrose-4-phosphate dehydrogenase (EC 1.2.1.72). Genes: epd (NCTC12151_00961, A0A2X4UDU9)
  D-erythrose 4-phosphate + NAD(+) + H2O = 4-phospho-D-erythronate + NADH + 2 H(+) [RHEA:12056]
Step 2 of 5: 4-phosphoerythronate dehydrogenase (EC 1.1.1.290). Genes: pdxB (NCTC12151_02328, A0A2X4UTI8)
  4-phospho-D-erythronate + NAD(+) = (R)-3-hydroxy-2-oxo-4-phosphooxybutanoate + NADH + H(+) [RHEA:18829]
Step 3 of 5: phosphoserine transaminase (EC 2.6.1.52). Genes: serC (NCTC12151_01418, A0A2X4XIS1)
  4-(phosphooxy)-L-threonine + 2-oxoglutarate = (R)-3-hydroxy-2-oxo-4-phosphooxybutanoate + L-glutamate [RHEA:16573]
  O-phospho-L-serine + 2-oxoglutarate = 3-phosphooxypyruvate + L-glutamate [RHEA:14329]
Step 4 of 5: 4-hydroxythreonine-4-phosphate dehydrogenase (EC 1.1.1.262). Genes: pdxA (NCTC12151_02649, A0A2X4VBH0)
  4-(phosphooxy)-L-threonine + NAD(+) = 3-amino-2-oxopropyl phosphate + CO2 + NADH [RHEA:32275]
Step 5 of 5: pyridoxine 5'-phosphate synthase (EC 2.6.99.2). Genes: pdxJ (NCTC12151_02421, A0A2X4XPP9)
  3-amino-2-oxopropyl phosphate + 1-deoxy-D-xylulose 5-phosphate = pyridoxine 5'-phosphate + phosphate + 2 H2O + H(+) [RHEA:15265]
